Organism: Triticum aestivum
Source: MapMan bin assignment (PLAZA 5.0)

Genes assigned to this bin (3):
- LOC123102321 (GTP 3',8-cyclase, mitochondrial)
- LOC123110498 (GTP 3',8-cyclase, mitochondrial)
- LOC123119502 (GTP 3',8-cyclase, mitochondrial)

MapMan bin: Coenzyme metabolism > molybdenum cofactor biosynthesis > precursor Z biosynthesis > cyclic pyranopterin monophosphate synthase (CNX2)
Identifier: 7.1.1.1
Parent bin: Coenzyme metabolism > molybdenum cofactor biosynthesis > precursor Z biosynthesis
